Arginine and proline metabolism - Phycobium rhodophyticola
KEGG pathway prhd00330
Organism: Phycobium rhodophyticola (Prokaryotes > Bacteria > Alphaproteobacteria > Phycobium)
Derived from the reference map by orthology, which does not show that the pathway is active here.
Only part of this genome's gene assignments is listed here.
Class: Metabolism > Amino acid metabolism

Proline degradation, proline => glutamate (module M00970, complete in this genome):
1) L-Proline => (S)-1-Pyrroline-5-carboxylate. L-Proline + Quinone <=> (S)-1-Pyrroline-5-carboxylate + Hydroquinone (R01253, EC 1.5.5.2). Catalysed by RHH-type transcriptional regulator, proline utilization regulon repressor / proline dehydrogenase / delta 1-pyrroline-5-carboxylate dehydrogenase: putA (N4R57_05510).
2) (S)-1-Pyrroline-5-carboxylate <=> L-Glutamate 5-semialdehyde. L-Glutamate 5-semialdehyde <=> (S)-1-Pyrroline-5-carboxylate + H2O (R03314). Non-enzymatic.
3) L-Glutamate 5-semialdehyde => L-Glutamate. L-Glutamate 5-semialdehyde + NADP+ + H2O <=> L-Glutamate + NADPH + H+ (R13148, EC 1.2.1.88). Catalysed by RHH-type transcriptional regulator, proline utilization regulon repressor / proline dehydrogenase / delta 1-pyrroline-5-carboxylate dehydrogenase: putA.

Further reactions:
- L-Glutamate 5-semialdehyde => L-Glutamate. L-Glutamate 5-semialdehyde + NAD+ + H2O <=> L-Glutamate + NADH + H+ (R00245, EC 1.2.1.88). Catalysed by RHH-type transcriptional regulator, proline utilization regulon repressor / proline dehydrogenase / delta 1-pyrroline-5-carboxylate dehydrogenase: putA.
- (S)-1-Pyrroline-5-carboxylate => L-Glutamate. (S)-1-Pyrroline-5-carboxylate + NAD+ + 2 H2O <=> L-Glutamate + NADH + H+ (R00707, EC 1.2.1.88). Catalysed by RHH-type transcriptional regulator, proline utilization regulon repressor / proline dehydrogenase / delta 1-pyrroline-5-carboxylate dehydrogenase: putA.
- L-4-Hydroxyglutamate semialdehyde => L-erythro-4-Hydroxyglutamate. L-erythro-4-Hydroxyglutamate + NADH + H+ <=> L-4-Hydroxyglutamate semialdehyde + NAD+ + H2O (R05051, EC 1.2.1.88). Catalysed by RHH-type transcriptional regulator, proline utilization regulon repressor / proline dehydrogenase / delta 1-pyrroline-5-carboxylate dehydrogenase: putA.
- L-erythro-4-Hydroxyglutamate => (4R)-4-Hydroxy-2-oxoglutarate. D-Aspartate + (4R)-4-Hydroxy-2-oxoglutarate <=> Oxaloacetate + L-erythro-4-Hydroxyglutamate (R05053, EC 2.6.1.21). Catalysed by D-alanine transaminase: N4R57_18990.
- L-1-Pyrroline-3-hydroxy-5-carboxylate => L-erythro-4-Hydroxyglutamate. L-1-Pyrroline-3-hydroxy-5-carboxylate + NAD+ + 2 H2O <=> L-erythro-4-Hydroxyglutamate + NADH + H+ (R04444, EC 1.2.1.88). Catalysed by RHH-type transcriptional regulator, proline utilization regulon repressor / proline dehydrogenase / delta 1-pyrroline-5-carboxylate dehydrogenase: putA.
- L-1-Pyrroline-3-hydroxy-5-carboxylate => L-erythro-4-Hydroxyglutamate. L-1-Pyrroline-3-hydroxy-5-carboxylate + NADP+ + 2 H2O <=> L-erythro-4-Hydroxyglutamate + NADPH + H+ (R04445, EC 1.2.1.88). Catalysed by RHH-type transcriptional regulator, proline utilization regulon repressor / proline dehydrogenase / delta 1-pyrroline-5-carboxylate dehydrogenase: putA.

Modules complete in this genome:
- Proline degradation, proline => glutamate (M00970)
